Organism: Amborella trichopoda
Source: AmborellaCyc enzyme list, placed on PMN pathways by enzyme name (computationally predicted pathway/genome database)

Reaction steps:
1. L-serine + a tetrahydrofolate <=> glycine + a 5,10-methylenetetrahydrofolate + H2O (EC 2.1.2.1)
   enzyme: 5,10-methylenetetrahydrofolate:glycine hydroxymethyltransferase, encoded by V1.0_SCAFFOLD00025.51, V1.0_SCAFFOLD00013.279, V1.0_SCAFFOLD00031.11, V1.0_SCAFFOLD00046.151, V1.0_SCAFFOLD00112.7, V1.0_SCAFFOLD00050.66, V1.0_SCAFFOLD00050.67, V1.0_SCAFFOLD00095.30, V1.0_SCAFFOLD00070.125
   follows step 3, 6
2. a 5,10-methylenetetrahydrofolate + dUMP => dTMP + a 7,8-dihydrofolate (EC 2.1.1.45)
   enzyme: thymidylate synthase, encoded by V1.0_SCAFFOLD00014.45
   follows step 4
3. a 7,8-dihydrofolate + NADPH + H+ => a tetrahydrofolate + NADP+ (EC 1.5.1.3)
   enzyme: dihydrofolate reductase, encoded by V1.0_SCAFFOLD00014.45, V1.0_SCAFFOLD00095.72, V1.0_SCAFFOLD00135.44
4. glycine + a tetrahydrofolate + NAD+ => a 5,10-methylenetetrahydrofolate + ammonium + CO2 + NADH (EC 1.4.1.27)
   enzyme: gcv system, encoded by V1.0_SCAFFOLD00032.194
   follows step 6
5. a 5,10-methylenetetrahydrofolate + H+ + NADH => a 5-methyltetrahydrofolate + NAD+ (EC 1.5.1.20)
   enzyme: 5,10-methylenetetrahydrofolate reductase, encoded by V1.0_SCAFFOLD00147.45
   follows step 1
6. L-homocysteine + a 5-methyltetrahydrofolate => L-methionine + a tetrahydrofolate (EC 2.1.1.13)
   no enzyme is linked to this step in the database
7. a tetrahydrofolate + ATP + formate <=> an N10-formyltetrahydrofolate + ADP + phosphate (EC 6.3.4.3)
   enzyme: formate:tetrahydropteroylpolyglutamate ligase, encoded by V1.0_SCAFFOLD00024.123
8. a 5,10-methylenetetrahydrofolate + NADP+ <=> a 5,10-methenyltetrahydrofolate + NADPH (EC 1.5.1.5)
   enzyme: methylenetetrahydrofolate dehydrogenase, encoded by V1.0_SCAFFOLD00077.222, V1.0_SCAFFOLD00045.256, V1.0_SCAFFOLD00045.255, V1.0_SCAFFOLD00045.257, V1.0_SCAFFOLD00063.24, V1.0_SCAFFOLD00126.24, V1.0_SCAFFOLD00126.25
   follows step 1, 4
9. a (6S)-5-formyltetrahydrofolate + ATP => a 5,10-methenyltetrahydrofolate + ADP + phosphate (EC 6.3.3.2)
   enzyme: 5-formyltetrahydrofolate cyclo-ligase, encoded by V1.0_SCAFFOLD00002.302, V1.0_SCAFFOLD00003.367
   follows step 10
10. a 5,10-methenyltetrahydrofolate + H2O => a (6S)-5-formyltetrahydrofolate + H+
   no enzyme is linked to this step in the database
   follows step 8
11. a 5,10-methenyltetrahydrofolate + H2O <=> an N10-formyltetrahydrofolate + H+ (EC 3.5.4.9)
   enzyme: methenyltetrahydrofolate cyclohydrolase, encoded by V1.0_SCAFFOLD00077.222, V1.0_SCAFFOLD00045.256, V1.0_SCAFFOLD00045.255, V1.0_SCAFFOLD00045.257, V1.0_SCAFFOLD00063.24, V1.0_SCAFFOLD00126.24, V1.0_SCAFFOLD00126.25
   follows step 9, 8

Genes (24): V1.0_SCAFFOLD00025.51, V1.0_SCAFFOLD00013.279, V1.0_SCAFFOLD00031.11, V1.0_SCAFFOLD00046.151, V1.0_SCAFFOLD00112.7, V1.0_SCAFFOLD00050.66, V1.0_SCAFFOLD00050.67, V1.0_SCAFFOLD00095.30, V1.0_SCAFFOLD00070.125, V1.0_SCAFFOLD00014.45, V1.0_SCAFFOLD00095.72, V1.0_SCAFFOLD00135.44, V1.0_SCAFFOLD00032.194, V1.0_SCAFFOLD00147.45, V1.0_SCAFFOLD00024.123, V1.0_SCAFFOLD00077.222, V1.0_SCAFFOLD00045.256, V1.0_SCAFFOLD00045.255, V1.0_SCAFFOLD00045.257, V1.0_SCAFFOLD00063.24, V1.0_SCAFFOLD00126.24, V1.0_SCAFFOLD00126.25, V1.0_SCAFFOLD00002.302, V1.0_SCAFFOLD00003.367

This is the pathway folate transformations II

Identifier: PWY-3841
Pathway class: Folate Transformations
Evidence in the reference record: computational

Summary (from the reference record of this pathway):
General information: The formation of the formyl and methyl derivatives of tetrahydrofolate (vitamin B9) (tetrahydrofolate biosynthesis II) directly involved in or representing sidesteps of the biosynthesis of this vital cofactors [PMID 9190084] [PMID 10785666] is displayed in this pathway. Folates are involved in a wide range of key metabolic functions in plants [PMID 11960743] [PMID 12644692] mediating fluxes through C1-pathways with a high demand for methylated compounds such as secondary metabolites [PMID 11337394]. Plants prefer the polyglutamylated forms of folates (compare folate polyglutamylation, folate polyglutamylation II) since the turnover rate of those compounds is markedly increased [PMID 9190084] and meets the high demands for folates as observed in plants [PMID 11960743]. In addition the conjugated forms of folate facilitate the retention of the vitamin within the cell and its subcellular compartments [PMID 1916088]. The plant enzymes involved in this pathway, although essentially catalyzing the same steps, have been found to differ in many regards from their bacterial counterparts [PMID 9190084] [PMID 14745019] [PMID 15500462]. Special information: Folates are tripartite molecules and are made up of pterin, p-aminobenzoate (pPABA) and glutamate moieties. The one-carbon units are either attached to the N-5 of the pterin moietie, to the N-10 of the pPAPA moiety or are brigded in between those two (e.g. 5,10-methenyl or methylene-THF). The different forms of folates are jointly connected and easily convertible into each other through a tight network of reactions (folate transformations I). Most of the enzymes have been identified in plants but some of them such as the formyltetrahydrofolate deformylase, presumably involved in the mutual conversion of tetrahydrofolate and its 10-formyl derivative remain to be demonstrated. Among the many folates (6S)-5-formyl-tetrahydrofolate mono-L-glutamate is the most enigmatic compound involved in the folate biosynthesis. (6S)-5-formyl-tetrahydrofolate mono-L-glutamate is the only folate derivative that does not serve as a cofactor in the C1-metabolism, but it is the most frequent and stable form of folates found in plants [PMID 8480361]. Moreover, (6S)-5-formyl-tetrahydrofolate mono-L-glutamate is known to inhibit most of the folate dependent enzymes at physiological concentrations. The biological role of this compound is still poorly understood but it has been discussed as factor involved in the regulation of essential biosynthetic steps such as the formation of serine during photorespiration [PMID 15888445] [PMID 12207015]. The complete set of folate enzymes is only present in mitochondria. However, the recent discovery that folylpolyglutamate synthases are present in cytosol, mitochondria and plastids with each of them encoded by a different gene in Arabidopsis thaliana [PMID 11752472] points to the fact that at least parts of the pathway can be carried out independently in those compartments. Interestingly, the enzyme hydrolyzing the polyglutamylated folates (γ-glutamyl hydrolase) has been found to be an extracellular enzyme in plants [PMID 8912628]. Consequently, the transport and exact conversion of folates and their derivatives within the different cell compartments and their regulation pattern remains to be clarified before successfully attempting the endeavor to genetically engineer this pathway.
